A KEGG organism pathway
Organism: Erwinia pyri (Prokaryotes > Bacteria > Enterobacteria > Erwinia)
Projected from a reference pathway through KEGG orthologs, so not all of it need apply to this organism.

Reaction sequence 1:
Step 1: Phosphoenolpyruvate + D-Erythrose 4-phosphate => 2-Dehydro-3-deoxy-D-arabino-heptonate 7-phosphate. Phosphoenolpyruvate + D-Erythrose 4-phosphate + H2O <=> 2-Dehydro-3-deoxy-D-arabino-heptonate 7-phosphate + Orthophosphate (R01826, EC 2.5.1.54). Catalysed by 3-deoxy-7-phosphoheptulonate synthase: Q3V30_05125, Q3V30_09215, aroG (Q3V30_14870).
Step 2: 2-Dehydro-3-deoxy-D-arabino-heptonate 7-phosphate => 3-Dehydroquinate. 2-Dehydro-3-deoxy-D-arabino-heptonate 7-phosphate <=> 3-Dehydroquinate + Orthophosphate (R03083, EC 4.2.3.4). Catalysed by 3-dehydroquinate synthase: aroB (Q3V30_01785).
Step 3: 3-Dehydroquinate <=> 3-Dehydroshikimate. 3-Dehydroquinate <=> 3-Dehydroshikimate + H2O (R03084, EC 4.2.1.10). Catalysed by 3-dehydroquinate dehydratase I: aroD (Q3V30_03080); 3-dehydroquinate dehydratase II: aroQ (Q3V30_02325).
Step 4: 3-Dehydroshikimate <=> Shikimate. Shikimate + NADP+ <=> 3-Dehydroshikimate + NADPH + H+ (R02413, EC 1.1.1.25). Catalysed by shikimate dehydrogenase: aroE (Q3V30_02225).
Step 5: Shikimate => Shikimate 3-phosphate. ATP + Shikimate <=> ADP + Shikimate 3-phosphate (R02412, EC 2.7.1.71). Catalysed by shikimate kinase: aroK (Q3V30_01780), aroL (Q3V30_16550).
Step 6: Shikimate 3-phosphate <=> 5-O-(1-Carboxyvinyl)-3-phosphoshikimate. Phosphoenolpyruvate + Shikimate 3-phosphate <=> Orthophosphate + 5-O-(1-Carboxyvinyl)-3-phosphoshikimate (R03460, EC 2.5.1.19). Catalysed by 3-phosphoshikimate 1-carboxyvinyltransferase: aroA (Q3V30_14045).
Step 7: 5-O-(1-Carboxyvinyl)-3-phosphoshikimate => Chorismate. 5-O-(1-Carboxyvinyl)-3-phosphoshikimate <=> Chorismate + Orthophosphate (R01714, EC 4.2.3.5). Catalysed by chorismate synthase: aroC (Q3V30_06440).

Reaction sequence 2:
Step 1: Chorismate <=> Prephenate (R01715, EC 5.4.99.5). Catalysed by chorismate mutase / prephenate dehydratase: pheA (Q3V30_05145); chorismate mutase / prephenate dehydrogenase: tyrA (Q3V30_05130).
Step 2: Prephenate => Phenylpyruvate. Prephenate <=> Phenylpyruvate + H2O + CO2 (R01373, EC 4.2.1.51, 4.2.1.91). Catalysed by cyclohexadienyl dehydratase: Q3V30_03410; chorismate mutase / prephenate dehydratase: pheA.
Step 3: Phenylpyruvate <=> L-Phenylalanine. L-Phenylalanine + 2-Oxoglutarate <=> Phenylpyruvate + L-Glutamate (R00694, EC 2.6.1.1, 2.6.1.57, 2.6.1.9). Catalysed by aspartate aminotransferase: Q3V30_13950; histidinol-phosphate aminotransferase: hisC (Q3V30_07500); aromatic-amino-acid transaminase: Q3V30_19480.

Reaction sequence 3:
Step 1: Chorismate <=> Prephenate. Reaction R01715 (pheA, tyrA), as in step 1 of reaction sequence 2.
Step 2: Prephenate <=> 3-(4-Hydroxyphenyl)pyruvate. Prephenate + NAD+ <=> 3-(4-Hydroxyphenyl)pyruvate + CO2 + NADH + H+ (R01728, EC 1.3.1.12). Catalysed by chorismate mutase / prephenate dehydrogenase: tyrA.
Step 3: 3-(4-Hydroxyphenyl)pyruvate <=> L-Tyrosine. L-Tyrosine + 2-Oxoglutarate <=> 3-(4-Hydroxyphenyl)pyruvate + L-Glutamate (R00734, EC 2.6.1.1, 2.6.1.57, 2.6.1.9). Catalysed by aspartate aminotransferase: Q3V30_13950; histidinol-phosphate aminotransferase: hisC; aromatic-amino-acid transaminase: Q3V30_19480.

Reaction sequence 4 (genes listed for only part of it):
Step 1: Chorismate => Anthranilate. Chorismate + Ammonia <=> Anthranilate + Pyruvate + H2O (R00985, EC 4.1.3.27). Catalysed by anthranilate synthase component I: Q3V30_11090. Alternatively: Chorismate + L-Glutamine <=> Anthranilate + Pyruvate + L-Glutamate (R00986, EC 4.1.3.27). Catalysed by anthranilate synthase component I: Q3V30_11090.
Step 2: Anthranilate <=> N-(5-Phospho-D-ribosyl)anthranilate. Reaction R01073. No gene is listed for this step.
Step 3: N-(5-Phospho-D-ribosyl)anthranilate <=> 1-(2-Carboxyphenylamino)-1-deoxy-D-ribulose 5-phosphate (R03509, EC 5.3.1.24). Catalysed by indole-3-glycerol phosphate synthase / phosphoribosylanthranilate isomerase: trpCF (Q3V30_11100).
Step 4: 1-(2-Carboxyphenylamino)-1-deoxy-D-ribulose 5-phosphate <=> Indoleglycerol phosphate. 1-(2-Carboxyphenylamino)-1-deoxy-D-ribulose 5-phosphate <=> Indoleglycerol phosphate + CO2 + H2O (R03508, EC 4.1.1.48). Catalysed by indole-3-glycerol phosphate synthase / phosphoribosylanthranilate isomerase: trpCF.
Step 5: Indoleglycerol phosphate <=> L-Tryptophan. L-Serine + Indoleglycerol phosphate <=> L-Tryptophan + D-Glyceraldehyde 3-phosphate + H2O (R02722, EC 4.2.1.20). Catalysed by tryptophan synthase alpha chain: trpA (Q3V30_11110); tryptophan synthase beta chain: trpB (Q3V30_11105).

Further reactions:
  Prephenate => L-Arogenate. Oxaloacetate + L-Arogenate <=> L-Aspartate + Prephenate (R01731, EC 2.6.1.57). Catalysed by aromatic-amino-acid transaminase: Q3V30_19480.
  L-Arogenate => L-Phenylalanine. L-Arogenate <=> L-Phenylalanine + H2O + CO2 (R00691, EC 4.2.1.51, 4.2.1.91). Catalysed by cyclohexadienyl dehydratase: Q3V30_03410; chorismate mutase / prephenate dehydratase: pheA.
  Shikimate <=> 3-Dehydroshikimate. Shikimate + PQQ <=> 3-Dehydroshikimate + PQQH2 (R02415, EC 1.1.5.8). Catalysed by quinate dehydrogenase (quinone): Q3V30_05665.
  Indoleglycerol phosphate <=> Indole. Indoleglycerol phosphate <=> Indole + D-Glyceraldehyde 3-phosphate (R02340, EC 4.2.1.20). Catalysed by tryptophan synthase alpha chain: trpA; tryptophan synthase beta chain: trpB.
  Indole => L-Tryptophan. L-Serine + Indole <=> L-Tryptophan + H2O (R00674, EC 4.2.1.20). Catalysed by tryptophan synthase alpha chain: trpA; tryptophan synthase beta chain: trpB.
  Quinate <=> 3-Dehydroquinate. Quinate + PQQ <=> PQQH2 + 3-Dehydroquinate (R01873, EC 1.1.5.8). Catalysed by quinate dehydrogenase (quinone): Q3V30_05665.

Name of this pathway: Phenylalanine, tyrosine and tryptophan biosynthesis - Erwinia pyri
KEGG pathway epi00400
Class: Metabolism > Amino acid metabolism

Modules complete in this genome:
  Shikimate pathway, phosphoenolpyruvate + erythrose-4P => chorismate (M00022)
  Phenylalanine biosynthesis, chorismate => phenylpyruvate => phenylalanine (M00024)
  Tyrosine biosynthesis, chorismate => HPP => tyrosine (M00025)
